Organism: Trifolium pratense
Source: MapMan bin assignment (PLAZA 5.0)

Membrane CF0 subcomplex (2):
TPR.G3111, TPR.G20776

Peripheral CF1 subcomplex (3):
TPR.G19210, TPR.G33789, TPR.G9936

Assembly (4):
TPR.G16235, TPR.G26199, TPR.G26959, TPR.G28306

MapMan bin: Photosynthesis > photophosphorylation > ATP synthase complex
Identifier: 1.1.9
Parent bin: Photosynthesis > photophosphorylation
Child terms with annotated genes: Photosynthesis > photophosphorylation > ATP synthase complex > membrane CF0 subcomplex (2); Photosynthesis > photophosphorylation > ATP synthase complex > peripheral CF1 subcomplex (3); Photosynthesis > photophosphorylation > ATP synthase complex > assembly (4)
